Gut microbiome atlas model msp_0988: Synthesis and degradation of ketone bodies
Organism: unclassified Oscillibacter (metagenomic species pangenome msp_0988)
3 reactions.
The model file names no subsystems; reactions are grouped by the subsystem or pathway that their identifiers have in BiGG, VMH, KEGG or MetaCyc, so a group may be only a fragment of its pathway.

reaction | equation | compartment | EC | gene rule | PMID
rxn00991: (S)-3-Hydroxy-3-methylglutaryl-CoA acetoacetate-lyase | HMG-CoA <-> Acetyl-CoA + Acetoacetate | cytosol | 4.1.3.4 | - | -
rxn00290: Succinyl-CoA:3-oxo-acid CoA-transferase | Succinyl-CoA + Acetoacetate <-> Succinate + Acetoacetyl-CoA | cytosol | 2.8.3.5 | - | -
rxn00992: (R)-3-Hydroxybutanoate:NAD+ oxidoreductase | NAD + (R)-3-Hydroxybutanoate <-> NADH + H+ + Acetoacetate | cytosol | 1.1.1.30 | - | -